# Photosynthesis > photorespiration > hydroxypyruvate reductase activities > non-peroxisomal hydroxypyruvate reductase (HPR)

Organism: Trochodendron aralioides
Source: MapMan bin assignment (PLAZA 5.0)

Genes assigned to this bin (6):
TAR374G1291 TAR383G1100 TAR622G0316 TAR629G2395 TAR636G0331 TAR636G2241

Identifier: 1.3.6.2
Parent bin: Photosynthesis > photorespiration > hydroxypyruvate reductase activities
